A KEGG organism pathway
Organism: Rossellomorea marisflavi (Prokaryotes > Bacteria > Bacilli > Rossellomorea)
The steps and any description are KEGG's general ones. This genome's genes are matched to them by orthology.

Reactions
  3-Oxo-OPC8-CoA => OPC6-CoA. OPC6-CoA + Acetyl-CoA <=> CoA + 3-Oxo-OPC8-CoA (R07891, EC 2.3.1.16). Catalysed by acetyl-CoA acyltransferase: D5E69_08860, D5E69_17820.
  3-Oxo-OPC6-CoA => OPC4-CoA. OPC4-CoA + Acetyl-CoA <=> CoA + 3-Oxo-OPC6-CoA (R07895, EC 2.3.1.16). Catalysed by acetyl-CoA acyltransferase: D5E69_08860, D5E69_17820.
  3-Oxo-OPC4-CoA => (+)-7-Isojasmonic acid CoA. (+)-7-Isojasmonic acid CoA + Acetyl-CoA <=> CoA + 3-Oxo-OPC4-CoA (R07899, EC 2.3.1.16). Catalysed by acetyl-CoA acyltransferase: D5E69_08860, D5E69_17820.

This pathway is alpha-Linolenic acid metabolism - Rossellomorea marisflavi.
KEGG pathway rmf00592
Class: Metabolism > Lipid metabolism
